Pathway: Vitamin B6 metabolism - Treponema medium
KEGG pathway tmed00750
Organism: Treponema medium (Prokaryotes > Bacteria > Spirochaetota > Treponema)
The steps and any description are KEGG's general ones. This genome's genes are matched to them by orthology.
Class: Metabolism > Metabolism of cofactors and vitamins

Reactions:
* O-Phospho-4-hydroxy-L-threonine => 4-Hydroxy-L-threonine. O-Phospho-4-hydroxy-L-threonine + H2O <=> 4-Hydroxy-L-threonine + Orthophosphate (R05086, EC 4.2.3.1). Catalysed by threonine synthase: DWB79_04155, DWB79_09050.
* Pyridoxal => Pyridoxal phosphate. ATP + Pyridoxal <=> ADP + Pyridoxal phosphate (R00174, EC 2.7.1.35). Catalysed by pyridoxine kinase: thiD (DWB79_02735).
* Pyridoxine => Pyridoxine phosphate. ATP + Pyridoxine <=> ADP + Pyridoxine phosphate (R01909, EC 2.7.1.35). Catalysed by pyridoxine kinase: thiD.
* Pyridoxamine => Pyridoxamine phosphate. ATP + Pyridoxamine <=> ADP + Pyridoxamine phosphate (R02493, EC 2.7.1.35). Catalysed by pyridoxine kinase: thiD.
